One subsystem of Path2Models BMID000000141088, a genome-scale metabolic model of Caenorhabditis briggsae: 11 reactions and 8 genes.
The model assigns no subsystems; reactions are grouped by the KEGG pathway of their KEGG reaction, so a group may be only a fragment of its pathway. Arrows are two-way because the pipeline did not curate directions.

reaction | equation | compartment | EC | gene rule | PMID
Nicotinate D-ribonucleoside:orthophosphate ribosyltransferase | H(+) + nicotinate + alpha-D-ribose 1-phosphate(2-) ⇌ beta-D-ribosylnicotinate + phosphate | intracellular | 2.4.2.1 | CBG13501 | -
Nicotinate D-ribonucleotide phosphohydrolase | nicotinate beta-D-ribonucleotide + H2O ⇌ beta-D-ribosylnicotinate + phosphate | intracellular | 3.1.3.5 | CBG02038 or CBG13827 | -
Nicotinate D-ribonucleotide:diphosphate phosphoribosyltransferase | H(+) + nicotinate + 5-phosphoribosyl diphosphate ⇌ diphosphate(3-) + nicotinate beta-D-ribonucleotide | intracellular | 2.4.2.11 | CBG13533 | -
ATP:nicotinamide-nucleotide adenylyltransferase | H(+) + nicotinate beta-D-ribonucleotide + ATP ⇌ diphosphate(3-) + deamido-NAD(2-) | intracellular | 2.7.7.1, 2.7.7.18 | CBG16194 or CBG19475 | -
Deamido-NAD+:L-glutamine amido-ligase (AMP-forming) | H2O + ATP + deamido-NAD(2-) + L-glutamine zwitterion ⇌ H(+) + diphosphate(3-) + AMP + NAD(+) + L-glutamate | intracellular | 6.3.1.5, 6.3.5.1 | CBG03392 | -
ATP:nicotinamide-nucleotide adenylyltransferase | H(+) + ATP + beta-nicotinamide D-ribonucleotide ⇌ diphosphate(3-) + NAD(+) | intracellular | 2.7.7.1, 2.7.7.18 | CBG16194 or CBG19475 | -
NADPH:NAD+ oxidoreductase | NADPH + NAD(+) ⇌ NADH(2-) + NADP(+) | intracellular | 1.6.1.1, 1.6.1.2 | CBG14838 | -
ATP:NAD+ 2'-phosphotransferase | H(+) + NADP(+) + ADP ⇌ ATP + NAD(+) | intracellular | 2.7.1.23 | CBG14838 | -
deamido-NAD+:ammonia ligase (AMP-forming) | H(+) + diphosphate(3-) + AMP + NAD(+) ⇌ NH4(+) + ATP + deamido-NAD(2-) | intracellular | 6.3.1.5, 6.3.5.1 | CBG03392 | -
Nicotinamide ribonucleotide phosphohydrolase | H2O + beta-nicotinamide D-ribonucleotide ⇌ beta-nicotinamide D-riboside + phosphate | intracellular | 3.1.3.5 | CBG02038 or CBG13827 | -
N-Ribosylnicotinamide:orthophosphate ribosyltransferase | H(+) + nicotinamide + alpha-D-ribose 1-phosphate(2-) ⇌ beta-nicotinamide D-riboside + phosphate | intracellular | 2.4.2.1 | CBG13501 | -

Genes: CBG02038, CBG13827, CBG13501, CBG16194, CBG19475, CBG03392, CBG13533, CBG14838

Subsystem: Nicotinate and nicotinamide metabolism